AGORA2 Chlorobium phaeobacteroides BS1, a genome-scale metabolic model of Chlorobium phaeobacteroides BS1: subsystems with one or two reactions

- 3-hydroxypropanoyl-CoA(4-) ⇌ H2O + acryloyl-CoA(4-) in the cytosol. 3-Hydroxypropionyl-CoA hydro-lyase, encoded by CPHAMN1_RS10510.
Subsystem: Carbon fixation pathways in prokaryotes

- 4-nitrophenyl phosphate(2-) + H2O → H+ + phosphate + 4-Hydroxynitrobenzene, p-Nitrophenol in the cytosol. 4-Nitrophenyl phosphate phosphohydrolase (EC 3.1.3.1, 3.1.3.2, 3.1.3.41), encoded by CPHAMN1_RS12860 or CPHAMN1_RS12220 or CPHAMN1_RS02595.
Subsystem: Aminobenzoate degradation

- D-ribulose 5-phosphate(2-) ⇌ D-Arabinose 5-phosphate in the cytosol. arabinose-5-phosphate isomerase (EC 5.3.1.13), encoded by CPHAMN1_RS02240.
Subsystem: Pentose and glucuronate interconversions

- acyl carrier protein + Acetyl-CoA ⇌ Acetyl-ACP + CoA in the cytosol. Acetyl Coenzyme A Acp Transacylase (EC 2.3.1.38), encoded by CPHAMN1_RS00940 and CPHAMN1_RS00920.
- acyl carrier protein + Malonyl-CoA ⇌ CoA + Malonyl-[acyl-carrier protein] in the cytosol. Malonyl Coenzyme A-Acp Transacylase (EC 2.3.1.85), encoded by CPHAMN1_RS00935.
Subsystem: Fatty acid oxidation

- AMP + FAD + 2 H+ + Sulfite ⇌ 5-adenylyl sulfate(2-) + FADH2 in the cytosol. AMP,sulfite:(FAD) oxidoreductase (EC 1.8.99.2), encoded by CPHAMN1_RS09175 and CPHAMN1_RS09170.
- H+ + NADPH + Oxidized thioredoxin ⇌ NADP+ + Reduced thioredoxin in the cytosol. Thioredoxin reductase (EC 1.8.1.9), encoded by CPHAMN1_RS06000 or CPHAMN1_RS04675 or CPHAMN1_RS08640.
Subsystem: Sulfur metabolism

- L-cysteinylglycine + H2O → L-cysteine + Glycine in the cytosol. Alanyl Aminopeptidase (Cys-Gly) (EC 3.4.11.1, 3.4.11.2, 3.4.11.23, 3.4.13.-, 3.4.13.18), encoded by CPHAMN1_RS11280 or CPHAMN1_RS03030 or CPHAMN1_RS06960 or CPHAMN1_RS06865.
- L-cysteinylglycine + L-glutamate → Reduced glutathione + H2O in the cytosol. Gamma-glutamyltransferase (EC 2.3.2.2), no gene assigned.
Subsystem: Glutathione metabolism

- dTTP + D-Glucose 1-phosphate + H+ → dTDP-glucose(2-) + Diphosphate in the cytosol. Glucose-1-Phosphate Thymidylyltransferase (EC 2.7.7.24), encoded by CPHAMN1_RS09570 or CPHAMN1_RS08160 or CPHAMN1_RS10195 or CPHAMN1_RS09455 or CPHAMN1_RS09540.
- dTDP-glucose(2-) → dTDP-4-dehydro-6-deoxy-alpha-D-glucose(2-) + H2O in the cytosol. DTDPglucose 4, 6-Dehydratase (EC 4.2.1.46), encoded by CPHAMN1_RS09430 or CPHAMN1_RS13125 or CPHAMN1_RS09560 or CPHAMN1_RS12975 or CPHAMN1_RS12990 or CPHAMN1_RS04785 or CPHAMN1_RS13070 or CPHAMN1_RS09530.
Subsystem: Nucleotide sugar metabolism

- D-Glucose 1-phosphate + H+ + UTP ⇌ Diphosphate + UDPglucose in the cytosol. UTP-Glucose-1-Phosphate Uridylyltransferase (EC 2.7.7.9), no gene assigned.
- UDPglucose ⇌ UDP-D-galactose(2-) in the cytosol. UDPglucose 4-Epimerase (EC 5.1.3.2), encoded by CPHAMN1_RS12415 or CPHAMN1_RS10670 or CPHAMN1_RS09555 or CPHAMN1_RS01975 or CPHAMN1_RS10935.
Subsystem: Galactose metabolism

- L-Glutamyl-tRNA(Glu) + H+ + NADPH → L-Glutamate 1-semialdehyde + NADP+ + tRNA (Glu) in the cytosol. glutamyl-tRNA reductase (EC 1.2.1.70), encoded by CPHAMN1_RS04640.
- ATP + L-glutamate + tRNA (Glu) → AMP + L-Glutamyl-tRNA(Glu) + Diphosphate in the cytosol. Glutamyl-tRNA synthetase (EC 6.1.1.17), encoded by CPHAMN1_RS09890.
Subsystem: tRNA Charging

- CO2 + H2O ⇌ H+ + Bicarbonate in the cytosol. Carboxylic Acid Dissociation (EC 4.2.1.1), encoded by CPHAMN1_RS06780.
Subsystem: Miscellaneous

- H2O + Isochorismate → 2,3-Dihydro-2,3-dihydroxybenzoate + Pyruvate in the cytosol. isochorismatase (EC 3.3.2.1), encoded by CPHAMN1_RS02680.
Subsystem: Biosynthesis of siderophore group nonribosomal peptides

- Isopentenyl diphosphate ⇌ Dimethylallyl diphosphate in the cytosol. Isopentenyl-Diphosphate D-Isomerase (EC 5.3.3.2), encoded by CPHAMN1_RS02130.
Subsystem: Squalene and cholesterol synthesis

- 16 ATP + 8 Reduced ferredoxin + 16 H2O + 2 Nitrogen → 16 ADP + 8 Oxidized ferredoxin + 2 Hydrogen + 12 H+ + 4 Ammonium + 16 phosphate in the cytosol. Nitrogenase (EC 1.19.6.1), encoded by CPHAMN1_RS08745 or CPHAMN1_RS08750 or CPHAMN1_RS08730.
Subsystem: Nitrogen metabolism

- 5-Oxo-4,5-dihydrofuran-2-acetate + H2O → 3-Oxoadipate + H+ in the cytosol. 3-oxoadipate enol-lactone hydrolase (EC 3.1.1.24), encoded by CPHAMN1_RS10805.
Subsystem: Benzoate degradation

- H2O + Diphosphate → H+ + 2 phosphate in the cytosol. Inorganic Diphosphatase (EC 3.6.1.1), encoded by CPHAMN1_RS05905 or CPHAMN1_RS07590.
Subsystem: Oxidative phosphorylation

- NADP+ + Protein dithiol ⇌ H+ + NADPH + Protein disulfide in the cytosol. NADPH protein-disulfide oxidoreductase, encoded by CPHAMN1_RS10165.
- H2O + Peptide-L-methionine + Oxidized thioredoxin ⇌ Peptide-L-methionine (R)-S-oxide + Reduced thioredoxin in the cytosol. Peptide-methionine thioredoxin-disulfide S-oxidoreductase, encoded by CPHAMN1_RS00420.
Subsystem: Others

- ATP + Lipoate ⇌ lipoyl-AMP(1-) + Diphosphate in the cytosol. RE1944 (EC 2.3.1.65), encoded by CPHAMN1_RS04995.
Subsystem: Lipoate metabolism